Gut microbiome atlas model msp_0503: Phenylalanine metabolism
Organism: Coraliomargarita sp. CAG:312 (metagenomic species pangenome msp_0503)
7 reactions.
The model file names no subsystems; reactions are grouped by the subsystem or pathway that their identifiers have in BiGG, VMH, KEGG or MetaCyc, so a group may be only a fragment of its pathway.

- NAD + CoA + Acetaldehyde => NADH + Acetyl-CoA + H+ in the cytosol. acetaldehyde:NAD+ oxidoreductase (CoA-acetylating) (EC 1.2.1.10), no gene assigned.
- 2-Oxoglutarate + L-Phenylalanine <=> L-Glutamate + Phenylpyruvate in the cytosol. L-Phenylalanine:2-oxoglutarate aminotransferase (EC 2.6.1.1, 2.6.1.1, 2.6.1.9, 2.6.1.5, 2.6.1.57, 2.6.1.58, 2.6.1.9), no gene assigned.
- Pyruvate + Acetaldehyde <=> 4-Hydroxy-2-oxovalerate in the cytosol. 4-hydroxy-2-oxopentanoate pyruvate-lyase (EC 4.1.3.39), no gene assigned.
- CoA + 3-Oxoadipyl-CoA => Acetyl-CoA + Succinyl-CoA in the cytosol. Succinyl-CoA:acetyl-CoA C-acyltransferase (EC 2.3.1.16, 2.3.1.174), no gene assigned.
- H2O + Hippurate <=> Glycine + Benzoate in the cytosol. N-Benzoylglycine amidohydrolase (EC 3.5.1.32), no gene assigned.
- ATP + CoA + PACT => PPi + AMP + Phenylacetyl-CoA in the cytosol. Phenylacetate:CoA ligase (EC 6.2.1.30), no gene assigned.
- H2O + 5-Carboxy-2-pentenoyl-CoA => (3S)-3-Hydroxyadipyl-CoA in the cytosol. (3S)-3-hydroxyacyl-CoA hydro-lyase (EC 4.2.1.17), no gene assigned.